Gluconeogenesis in Streptomyces turgidiscabies Car8

Class: Carbohydrate biosynthesis. Proteins placed by automatic annotation (unreviewed entries).

Member: phosphoenolpyruvate carboxykinase (GTP) (EC 4.1.1.32). Genes: pckG (STRTUCAR8_07077, L7F9F2)
  oxaloacetate + GTP = phosphoenolpyruvate + GDP + CO2 [RHEA:10388]
Member: fructose-bisphosphatase (EC 3.1.3.11). Genes: glpX (STRTUCAR8_07170, L7F7K2)
  beta-D-fructose 1,6-bisphosphate + H2O = beta-D-fructose 6-phosphate + phosphate [RHEA:11064]
Member: glucose-6-phosphate isomerase (EC 5.3.1.9). Genes: pgi_2 (STRTUCAR8_08998, L7FJ25), pgi_1 (STRTUCAR8_02796, L7FL43)
  alpha-D-glucose 6-phosphate = beta-D-fructose 6-phosphate [RHEA:11816]
Member: triose-phosphate isomerase (EC 5.3.1.1). Genes: tpiA (STRTUCAR8_02800, L7FJV5)
  D-glyceraldehyde 3-phosphate = dihydroxyacetone phosphate [RHEA:18585]
